Organism: Wenxinia marina DSM 24838. Proteins placed by automatic annotation (unreviewed entries).

Sub-pathway: IMP from 5-formamido-1-(5-phospho-D-ribosyl)imidazole-4-carboxamide
Step 1 of 1: IMP cyclohydrolase (EC 3.5.4.10); phosphoribosylaminoimidazolecarboxamide formyltransferase (EC 2.1.2.3). Genes: purH (Wenmar_00186, A0A0D0QEP6)
  IMP + H2O = 5-formamido-1-(5-phospho-D-ribosyl)imidazole-4-carboxamide [RHEA:18445]
  (6R)-10-formyltetrahydrofolate + 5-amino-1-(5-phospho-beta-D-ribosyl)imidazole-4-carboxamide = 5-formamido-1-(5-phospho-D-ribosyl)imidazole-4-carboxamide + (6S)-5,6,7,8-tetrahydrofolate [RHEA:22192]

Sub-pathway: N(1)-(5-phospho-D-ribosyl)glycinamide from 5-phospho-alpha-D-ribose 1-diphosphate
Step 1 of 2: amidophosphoribosyltransferase (EC 2.4.2.14). Genes: purF (Wenmar_02899, A0A0D0QCH0)
  5-phospho-beta-D-ribosylamine + L-glutamate + diphosphate = 5-phospho-alpha-D-ribose 1-diphosphate + L-glutamine + H2O [RHEA:14905]
Step 2 of 2: phosphoribosylamine--glycine ligase (EC 6.3.4.13). Genes: purD (Wenmar_03364, A0A0D0QB66)
  5-phospho-beta-D-ribosylamine + glycine + ATP = N(1)-(5-phospho-beta-D-ribosyl)glycinamide + ADP + phosphate + H(+) [RHEA:17453]

Sub-pathway: N(2)-formyl-N(1)-(5-phospho-D-ribosyl)glycinamide from N(1)-(5-phospho-D-ribosyl)glycinamide (10-formyl THF route)
Step 1 of 1: phosphoribosylglycinamide formyltransferase 1 (EC 2.1.2.2). Genes: purN (Wenmar_02631, A0A0D0Q949)
  N(1)-(5-phospho-beta-D-ribosyl)glycinamide + (6R)-10-formyltetrahydrofolate = N(2)-formyl-N(1)-(5-phospho-beta-D-ribosyl)glycinamide + (6S)-5,6,7,8-tetrahydrofolate + H(+) [RHEA:15053]

Sub-pathway: 5-amino-1-(5-phospho-D-ribosyl)imidazole from N(2)-formyl-N(1)-(5-phospho-D-ribosyl)glycinamide
Step 1 of 2: phosphoribosylformylglycinamidine synthase (EC 6.3.5.3). Genes: purL (Wenmar_02678, A0A0D0PBV1), purS (Wenmar_01694, A0A0D0QAJ3)
  N(2)-formyl-N(1)-(5-phospho-beta-D-ribosyl)glycinamide + L-glutamine + ATP + H2O = 2-formamido-N(1)-(5-O-phospho-beta-D-ribosyl)acetamidine + L-glutamate + ADP + phosphate + H(+) [RHEA:17129]
Step 1 of 2: phosphoribosylformylglycinamidine synthase (EC 6.3.5.3); glutaminase (EC 3.5.1.2). Genes: purQ (Wenmar_02520, A0A0D0QCU8)
  N(2)-formyl-N(1)-(5-phospho-beta-D-ribosyl)glycinamide + L-glutamine + ATP + H2O = 2-formamido-N(1)-(5-O-phospho-beta-D-ribosyl)acetamidine + L-glutamate + ADP + phosphate + H(+) [RHEA:17129]
  L-glutamine + H2O = L-glutamate + NH4(+) [RHEA:15889]
Step 2 of 2: phosphoribosylformylglycinamidine cyclo-ligase (EC 6.3.3.1). Genes: purM (Wenmar_02632, A0A0D0QD13)
  2-formamido-N(1)-(5-O-phospho-beta-D-ribosyl)acetamidine + ATP = 5-amino-1-(5-phospho-beta-D-ribosyl)imidazole + ADP + phosphate + H(+) [RHEA:23032]

Sub-pathway: 5-amino-1-(5-phospho-D-ribosyl)imidazole-4-carboxylate from 5-amino-1-(5-phospho-D-ribosyl)imidazole (N5-CAIR route)
Step 1 of 2: 5-(carboxyamino)imidazole ribonucleotide synthase (EC 6.3.4.18). Genes: purK (Wenmar_02020, A0A0D0PE17)
  5-amino-1-(5-phospho-beta-D-ribosyl)imidazole + hydrogencarbonate + ATP = 5-carboxyamino-1-(5-phospho-D-ribosyl)imidazole + ADP + phosphate + 2 H(+) [RHEA:19317]
Step 2 of 2: 5-(carboxyamino)imidazole ribonucleotide mutase (EC 5.4.99.18). Genes: purE (Wenmar_02021, A0A0D0QBK9)
  5-carboxyamino-1-(5-phospho-D-ribosyl)imidazole + H(+) = 5-amino-1-(5-phospho-D-ribosyl)imidazole-4-carboxylate [RHEA:13193]

Sub-pathway: 5-amino-1-(5-phospho-D-ribosyl)imidazole-4-carboxamide from 5-amino-1-(5-phospho-D-ribosyl)imidazole-4-carboxylate
Step 1 of 2: phosphoribosylaminoimidazolesuccinocarboxamide synthase (EC 6.3.2.6). Genes: purC (Wenmar_01696, A0A0D0Q480)
  5-amino-1-(5-phospho-D-ribosyl)imidazole-4-carboxylate + L-aspartate + ATP = (2S)-2-[5-amino-1-(5-phospho-beta-D-ribosyl)imidazole-4-carboxamido]succinate + ADP + phosphate + 2 H(+) [RHEA:22628]
Step 2 of 2: adenylosuccinate lyase (EC 4.3.2.2). Genes: Wenmar_02697 (A0A0D0Q330)
  N(6)-(1,2-dicarboxyethyl)-AMP = fumarate + AMP [RHEA:16853]
  (2S)-2-[5-amino-1-(5-phospho-beta-D-ribosyl)imidazole-4-carboxamido]succinate = 5-amino-1-(5-phospho-beta-D-ribosyl)imidazole-4-carboxamide + fumarate [RHEA:23920]

Pathway: IMP biosynthesis via de novo pathway (purine metabolism) in Wenxinia marina DSM 24838.
